23S rRNA modification in Lactobacillus acidophilus NCFM

Genome GCF_000011985.1 (Bacilli); 5 of 12 orthologous groups present.

- RlmH, 23S rRNA pseudoU1915 N3-methylase RlmH (COG1576; EC 2.1.1.177): LBA_RS00435 (WP_003548590.1, 159 aa)
- RlmL, 23S rRNA G2445 N2-methylase RlmL (COG0116; EC 2.1.1.173): LBA_RS05785 (WP_003547533.1, 374 aa)
- RluA, 23S rRNA- or tRNA-specific pseudouridine synthase RluA (COG0564; EC 5.4.99.28;EC 5.4.99.29): LBA_RS03375 (WP_003546500.1, 300 aa), LBA_RS05765 (WP_011254356.1, 302 aa), LBA_RS07800 (WP_003548442.1, 281 aa)
- MrnC, 23S rRNA maturation mini-RNase III (COG1939; EC 3.1.26.-): LBA_RS01710 (WP_003549083.1, 147 aa)
- YhaM, 23S rRNA maturation 3'-5' exoribonuclease YhaM (COG3481): LBA_RS07775 (WP_011254506.1, 325 aa)
Not found in this genome: RlmE (COG0293), RlmF (COG3129), RlmJ (COG2961), RlmK (COG1092), RlmM (COG2933), RlmN (COG0820), RlhA (COG0826)
